A KEGG organism pathway
Organism: Fusarium falciforme (Eukaryotes > Fungi > Ascomycetes > Sordariomycetes)
Genes are placed on KEGG's reference pathway by orthology. The organism may not use every step.

## Reaction sequence 1
Step 1: Carbamoyl phosphate + L-Ornithine => L-Citrulline. Carbamoyl phosphate + L-Ornithine <=> Orthophosphate + L-Citrulline (R01398, EC 2.1.3.3). Catalysed by ornithine carbamoyltransferase: NCS54_00524300.
Step 2: L-Citrulline + L-Aspartate => N-(L-Arginino)succinate. ATP + L-Citrulline + L-Aspartate <=> AMP + Diphosphate + N-(L-Arginino)succinate (R01954, EC 6.3.4.5). Catalysed by argininosuccinate synthase: NCS54_00063000.
Step 3: N-(L-Arginino)succinate => L-Arginine + Fumarate. N-(L-Arginino)succinate <=> Fumarate + L-Arginine (R01086, EC 4.3.2.1). Catalysed by argininosuccinate lyase: NCS54_00667900, NCS54_00873700.

## Reaction sequence 2 (genes listed for only part of it)
Step 1: Ammonia => L-Glutamine. ATP + L-Glutamate + Ammonia <=> ADP + Orthophosphate + L-Glutamine (R00253, EC 6.3.1.2). Catalysed by glutamine synthetase: NCS54_00453600, NCS54_00684600, NCS54_00746400.
Step 2: L-Glutamine => Carbamoyl phosphate. 2 ATP + L-Glutamine + HCO3- + H2O <=> 2 ADP + Orthophosphate + L-Glutamate + Carbamoyl phosphate (R00575, EC 6.3.5.5). Catalysed by carbamoyl-phosphate synthase large subunit: NCS54_00063900; carbamoyl-phosphate synthase small subunit: NCS54_00271200; carbamoyl-phosphate synthase / aspartate carbamoyltransferase: NCS54_00281200.
Step 3: Carbamoyl phosphate => L-Citrulline. Reaction R01398 (NCS54_00524300), as in step 1 of reaction sequence 1.
Step 4: L-Citrulline => N-(L-Arginino)succinate. Reaction R01954 (NCS54_00063000), as in step 2 of reaction sequence 1.
Step 5: N-(L-Arginino)succinate => L-Arginine. Reaction R01086 (NCS54_00667900, NCS54_00873700), as in step 3 of reaction sequence 1.
Step 6: L-Arginine => CO2 + Ammonia. Reaction R13308. No gene is listed for this step.

## Reaction sequence 3 (genes listed for only part of it)
Step 1: L-Glutamate => N-Acetyl-L-glutamate. Acetyl-CoA + L-Glutamate <=> CoA + N-Acetyl-L-glutamate (R00259, EC 2.3.1.1). Catalysed by amino-acid N-acetyltransferase: NCS54_01267400; glutamate N-acetyltransferase / amino-acid N-acetyltransferase: NCS54_01154000.
Step 2: N-Acetyl-L-glutamate => N-Acetyl-L-glutamate 5-phosphate. Reaction R02649. No gene is listed for this step.
Step 3: N-Acetyl-L-glutamate 5-phosphate => N-Acetyl-L-glutamate 5-semialdehyde. Reaction R03443. No gene is listed for this step.
Step 4: N-Acetyl-L-glutamate 5-semialdehyde => N-Acetylornithine. N-Acetylornithine + 2-Oxoglutarate <=> N-Acetyl-L-glutamate 5-semialdehyde + L-Glutamate (R02283, EC 2.6.1.11). Catalysed by acetylornithine aminotransferase: NCS54_00026100, NCS54_00905400.
Step 5: N-Acetylornithine => L-Ornithine. N-Acetylornithine + H2O <=> Acetate + L-Ornithine (R00669, EC 3.5.1.16). Catalysed by acetylornithine deacetylase: NCS54_00212000, NCS54_00967400. Alternatively: N-Acetylornithine + L-Glutamate <=> L-Ornithine + N-Acetyl-L-glutamate (R02282, EC 2.3.1.35). Catalysed by glutamate N-acetyltransferase / amino-acid N-acetyltransferase: NCS54_01154000.

## Further reactions
* N-Acetyl-L-citrulline => L-Citrulline. N-Acetyl-L-citrulline + H2O <=> Acetate + L-Citrulline (R09107, EC 3.5.1.16). Catalysed by acetylornithine deacetylase: NCS54_00212000, NCS54_00967400.
* L-Arginine => L-Ornithine + Urea. L-Arginine + H2O <=> L-Ornithine + Urea (R00551, EC 3.5.3.1). Catalysed by arginase: NCS54_00030200, NCS54_00641100, NCS54_01009300, NCS54_01376300.
* L-Glutamate <=> Ammonia. L-Glutamate + NAD+ + H2O <=> 2-Oxoglutarate + Ammonia + NADH + H+ (R00243, EC 1.4.1.2). Catalysed by glutamate dehydrogenase: NCS54_00831900.
* L-Glutamate <=> Ammonia. L-Glutamate + NADP+ + H2O <=> 2-Oxoglutarate + Ammonia + NADPH + H+ (R00248, EC 1.4.1.4). Catalysed by glutamate dehydrogenase (NADP+): NCS54_01137300.
* L-Glutamine => Ammonia. L-Glutamine + H2O <=> L-Glutamate + Ammonia (R00256, EC 6.3.5.5). Catalysed by carbamoyl-phosphate synthase large subunit: NCS54_00063900; carbamoyl-phosphate synthase small subunit: NCS54_00271200; carbamoyl-phosphate synthase / aspartate carbamoyltransferase: NCS54_00281200.
* Urea <=> Urea-1-carboxylate. ATP + Urea + HCO3- <=> ADP + Orthophosphate + Urea-1-carboxylate (R00774, EC 6.3.4.6). Catalysed by urea/guanidine carboxylase: NCS54_00902200; urea carboxylase / allophanate hydrolase: NCS54_00648600.
* Urea-1-carboxylate => CO2. Urea-1-carboxylate + H2O <=> 2 CO2 + 2 Ammonia (R00005, EC 3.5.1.54). Catalysed by urea carboxylase / allophanate hydrolase: NCS54_00648600.
* Urea => Ammonia + HCO3-. Urea + 2 H2O <=> HCO3- + 2 Ammonia (R13420, EC 3.5.1.5). Catalysed by urease: NCS54_00152700.
* 2-Oxoglutarate => L-Glutamate. L-Alanine + 2-Oxoglutarate <=> Pyruvate + L-Glutamate (R00258, EC 2.6.1.2). Catalysed by alanine transaminase: NCS54_00384200.
* 2-Oxoglutarate => L-Glutamate. L-Aspartate + 2-Oxoglutarate <=> Oxaloacetate + L-Glutamate (R00355, EC 2.6.1.1). Catalysed by aspartate aminotransferase, cytoplasmic: NCS54_00257800, NCS54_01349000; aspartate aminotransferase, mitochondrial: NCS54_00669400.

This pathway is Arginine biosynthesis - Fusarium falciforme.
KEGG pathway ffc00220
Class: Metabolism > Amino acid metabolism

## Modules complete in this genome
* Arginine biosynthesis, ornithine => arginine (M00844)
